293424.17 (emmamglass/bacterialvaginosis_interactions): Arginine and proline metabolism
Organism: uncultured Gardnerella sp.
13 reactions and 10 genes.
The model file names no subsystems; reactions are grouped by the subsystem or pathway that their identifiers have in BiGG, VMH, KEGG or MetaCyc, so a group may be only a fragment of its pathway.
Identifiers like stq:Spith_0607 are KEGG genes, often of other species, which seem to stand in for this genome's matching genes.

1. Carbamoyl-phosphate:L-ornithine carbamoyltransferase (rxn28051_c), EC 2.1.3.3
   Ornithine + Carbamoylphosphate → Citrulline + Phosphate + H+  (cytosol)
   Genes: stq:Spith_0607

2. L-Ornithine Ammonia-Lyase (Cyclizing; L-Proline-Forming) (rxn00471_c), EC 4.3.1.12
   Ornithine → L-Proline + NH3  (cytosol)
   Genes: car:cauri_1343

3. 1-pyrroline-5-carboxylate reductase (rxn38909_c), EC 1.5.1.2
   NADP + L-Proline ⇌ 1-Pyrroline-5-carboxylate + NADPH + 2 H+  (cytosol)
   Genes: gva:HMPREF0424_0647

4. 1-pyrroline-5-carboxylate reductase (rxn38910_c), EC 1.5.1.2
   NAD + L-Proline ⇌ NADH + 2 H+ + 1-Pyrroline-5-carboxylate  (cytosol)
   Genes: gva:HMPREF0424_0647

5. L-erythro-4-Hydroxyglutamate:2-oxoglutarate aminotransferase (rxn32253_c), EC 2.6.1.1, 2.6.1.23
   (2S,4R)-2-amino-4-hydroxypentanedioate + 2-Oxoglutarate ⇌ (2R)-2-hydroxy-4-oxopentanedioate + L-Glutamate  (cytosol)
   Genes: gva:HMPREF0424_1220

6. ATP-L-glutamate 5-phosphotransferase (rxn38123_c), EC 2.7.2.11
   ATP + L-Glutamate ⇌ ADP + L-Glutamyl 5-phosphate  (cytosol)
   Genes: gva:HMPREF0424_1221

7. Glutamate-5-Semialdehyde Dehydrogenase, Glyoxysome (rxn34567_c), EC 1.2.1.41
   L-Glutamyl 5-phosphate + NADPH + H+ → L-Glutamate5-semialdehyde + NADP + Phosphate  (cytosol)
   Genes: gva:HMPREF0424_1018

8. Acetyl-Coa:Putrescine N-Acetyltransferase (rxn00855_c), EC 2.3.1.57
   Putrescine + Acetyl-CoA → N-Acetylputrescine + CoA + H+  (cytosol)
   Genes: lcn:C270_02020

9. Creatinine amidohydrolase (rxn01374_c), EC 3.5.2.10
   Creatinine + H2O ⇌ Creatine  (cytosol)
   Genes: crs:FQB35_12790

10. 4-Guanidinobutanamide amidohydrolase (rxn38142_c), EC 3.5.1.4
   4-Guanidinobutanamide + H2O → 4-Guanidinobutanoate + NH3  (cytosol)
   Genes: lagg:B0E33_10030

11. rxn05124 (rxn05124_c), EC 1.4.3.-, 1.4.3.M3
   gamma-L-Glutamylputrescine + H2O + O2 → gamma-glutamyl-gamma-butyraldehyde + H2O2 + NH3  (cytosol)
   Genes: bac:BamMC406_5161

12. HPROa (rxn30397_c), EC 1.5.1.2
   trans-4-Hydroxy-L-proline + NAD ⇌ 3-Hydroxy-L-1-pyrroline-5-carboxylate + NADH + 2 H+  (cytosol)
   Genes: gva:HMPREF0424_0647

13. L-hydroxyproline dehydrogenase (NADP) (rxn30398_c), EC 1.5.1.2
   NADP + trans-4-Hydroxy-L-proline ⇌ NADPH + 2 H+ + 3-Hydroxy-L-1-pyrroline-5-carboxylate  (cytosol)
   Genes: gva:HMPREF0424_0647

Genes: stq:Spith_0607, gva:HMPREF0424_1018, car:cauri_1343, gva:HMPREF0424_1220, gva:HMPREF0424_1221, lcn:C270_02020, crs:FQB35_12790, lagg:B0E33_10030, bac:BamMC406_5161, gva:HMPREF0424_0647